Tyrosine metabolism in Postia placenta (strain ATCC 44394 / Madison 698-R)
Subsystem of Path2Models BMID000000140988, a genome-scale metabolic model of Postia placenta (strain ATCC 44394 / Madison 698-R). It holds 6 reactions and 5 genes.
The model assigns no subsystems; reactions are grouped by the KEGG pathway of their KEGG reaction, so a group may be only a fragment of its pathway. Arrows are two-way because the pipeline did not curate directions.

1. 3,4-dihydroxyphenylethyleneglycol:NAD+ oxidoreductase, EC 1.1.1.1
   3,4-dihydroxyphenylethyleneglycol + NAD(+) ⇌ H(+) + NADH(2-) + 3,4-dihydroxymandelaldehyde  (intracellular)
   Genes: POSPLDRAFT_88101
   KEGG R04880

2. 4-hydroxy-2-oxo-heptandioate succinate semialdehyde-lyase (pyruvate-forming), EC 4.1.2.-, 4.1.2.n4
   4-oxobutanoate + pyruvate ⇌ 4-hydroxy-2-ketopimelate  (intracellular)
   Genes: POSPLDRAFT_27048 or POSPLDRAFT_27049
   KEGG R01645, R01647

3. L-tyrosine:2-oxoglutarate aminotransferase, EC 2.6.1.1, 2.6.1.5, 2.6.1.57, 2.6.1.9
   2-oxoglutarate + L-tyrosine zwitterion ⇌ 3-(4-hydroxyphenyl)pyruvate + L-glutamate  (intracellular)
   Genes: POSPLDRAFT_93087
   KEGG R00734

4. 3-(4-Hydroxyphenyl)pyruvate keto-enol-isomerase, EC 5.3.2.1
   3-(4-hydroxyphenyl)pyruvate ⇌ 3-(4-hydroxyphenyl)pyruvate  (intracellular)
   Genes: POSPLDRAFT_95708
   KEGG R03342

5. L-Tyrosine:oxygen oxidoreductase (deaminating), EC 1.4.3.2
   H(+) + H2O + dioxygen + L-tyrosine zwitterion ⇌ H(+) + NH4(+) + 3-(4-hydroxyphenyl)pyruvate + hydrogen peroxide  (intracellular)
   Genes: POSPLDRAFT_93087
   KEGG R00729

6. L-tyrosine:pyruvate aminotransferase, EC 2.6.1.58
   pyruvate + L-tyrosine zwitterion ⇌ 3-(4-hydroxyphenyl)pyruvate + L-alanine zwitterion  (intracellular)
   Genes: POSPLDRAFT_93087
   KEGG R09254